AMP biosynthesis via salvage pathway in Pseudomonas duriflava

Class: Purine metabolism. Proteins placed by automatic annotation (unreviewed entries).

Sub-pathway: AMP from ADP
Step 1 of 1: adenylate kinase (EC 2.7.4.3). Genes: adk (IQ22_00476, A0A562QPV6)
  AMP + ATP = 2 ADP [RHEA:12973]

Sub-pathway: AMP from adenine
Step 1 of 1: adenine phosphoribosyltransferase (EC 2.4.2.7). Genes: apt (IQ22_02305, A0A562QBZ5)
  AMP + diphosphate = 5-phospho-alpha-D-ribose 1-diphosphate + adenine [RHEA:16609]
